Organism: Methylogaea oryzae. Proteins placed by automatic annotation (unreviewed entries).

Sub-pathway: dUMP from dCTP (dUTP route)
Step 1 of 2: dCTP deaminase (EC 3.5.4.13). Genes: dcd (MoryE10_03570, A0A8D5AJ72)
  dCTP + H2O + H(+) = dUTP + NH4(+) [RHEA:22680]
Step 2 of 2: dUTP diphosphatase (EC 3.6.1.23). Genes: dut (MoryE10_01810, A0A8D4VKS7)
  dUTP + H2O = dUMP + diphosphate + H(+) [RHEA:10248]

Pathway: dUMP biosynthesis (pyrimidine metabolism) in Methylogaea oryzae.
